Organism: Anaerococcus tetradius. Proteins placed by automatic annotation (unreviewed entries).

Sub-pathway: CDP-diacylglycerol from sn-glycerol 3-phosphate
Step 3 of 3: phosphatidate cytidylyltransferase (EC 2.7.7.41). Genes: HMPREF3200_01845 (A0A133KA73)
  a 1,2-diacyl-sn-glycero-3-phosphate + CTP + H(+) = a CDP-1,2-diacyl-sn-glycerol + diphosphate [RHEA:16229]

Pathway: CDP-diacylglycerol biosynthesis (phospholipid metabolism) in Anaerococcus tetradius.
